L-isoleucine biosynthesis in Haloferax prahovense DSM 18310

Class: Amino-acid biosynthesis. Proteins placed by automatic annotation (unreviewed entries).

Sub-pathway: L-isoleucine from 2-oxobutanoate
Step 1 of 4: acetolactate synthase (EC 2.2.1.6). Genes: C457_07792 (M0GJW0)
  2 pyruvate + H(+) = (2S)-2-acetolactate + CO2 [RHEA:25249]
Step 2 of 4: ketol-acid reductoisomerase (NADP(+)) (EC 1.1.1.86); ketol-acid reductoisomerase [NAD(P)(+)] (EC 1.1.1.383); ketol-acid reductoisomerase (NAD(+)) (EC 1.1.1.382). Genes: ilvC (C457_07782, M0GHY0)
  (2R)-2,3-dihydroxy-3-methylbutanoate + NADP(+) = (2S)-2-acetolactate + NADPH + H(+) [RHEA:22068]
  (2R,3R)-2,3-dihydroxy-3-methylpentanoate + NADP(+) = (S)-2-ethyl-2-hydroxy-3-oxobutanoate + NADPH + H(+) [RHEA:13493]
  (2R)-2,3-dihydroxy-3-methylbutanoate + NAD(+) = (2S)-2-acetolactate + NADH + H(+) [RHEA:30627]
Step 3 of 4: dihydroxy-acid dehydratase (EC 4.2.1.9). Genes: ilvD (C457_12904, M0G3U5)
  (2R,3R)-2,3-dihydroxy-3-methylpentanoate = (S)-3-methyl-2-oxopentanoate + H2O [RHEA:27694]
  (2R)-2,3-dihydroxy-3-methylbutanoate = 3-methyl-2-oxobutanoate + H2O [RHEA:24809]
Step 4 of 4: branched-chain-amino-acid transaminase (EC 2.6.1.42). Genes: ilvE (C457_01950, M0GPC4)
  L-valine + 2-oxoglutarate = 3-methyl-2-oxobutanoate + L-glutamate [RHEA:24813]
  L-leucine + 2-oxoglutarate = 4-methyl-2-oxopentanoate + L-glutamate [RHEA:18321]
  L-isoleucine + 2-oxoglutarate = (S)-3-methyl-2-oxopentanoate + L-glutamate [RHEA:24801]

Not placed at a step:
Other members. Genes: C457_07787 (M0GHV2), C457_02531 (M0GKM9)
